One subsystem of iWV1314 (panAsp-GEM), a genome-scale metabolic model of Aspergillus oryzae: 28 reactions and 24 genes.

reaction | equation | compartment | EC | gene rule | PMID
Homoserine O-acetyltransferase | acetyl-CoA + L-homoserine ⇌ CoA + O-acetyl-L-homoserine | cytosol | 2.3.1.31 | AO090005001181 | -
Homoserine O-acetyltransferase | acetyl-CoA + L-homoserine ⇌ CoA + O-acetyl-L-homoserine | cytosol | 2.3.1.31 | AO090120000210 | -
Homoserine O-acetyltransferase | acetyl-CoA + L-homoserine ⇌ CoA + O-acetyl-L-homoserine | cytosol | 2.3.1.31 | AO090701000235 | -
O-acetylhomoserine (thiol)-lyase | H2S + O-acetyl-L-homoserine → acetate + L-homocysteine | cytosol | 2.5.1.49 | AO090102000630 | -
5-methyltetrahydropteroyltriglutamate - homocysteine S-methyltransferase | L-homocysteine + 5-methyltetrahydropteroyltri-L-glutamate → L-methionine + tetrahydropteroyltri-L-glutamate | cytosol | 2.1.1.14 | AO090023000837 | -
S-adenosylmethionine synthetase | ATP + L-methionine → phosphate + diphosphate + S-adenosyl-L-methionine | cytosol | 2.5.1.6 | AO090038000357 | -
Diphthine synthase | 2-(3-amino-3-carboxypropyl)-L-histidine + S-adenosyl-L-methionine → 2-[3-carboxy-3-(methylammonio)propyl]-L-histidine + S-adenosyl-L-homocysteine | cytosol | 2.1.1.98 | AO090012000475 | -
Adenosylhomocysteinase | S-adenosyl-L-homocysteine → adenosine + L-homocysteine | cytosol | 3.3.1.1 | AO090038000417 | -
5-methyltetrahydropteroyltriglutamate - homocysteine S-methyltransferase | L-homocysteine + 5-methyltetrahydropteroyltri-L-glutamate → L-methionine + tetrahydropteroyltri-L-glutamate | cytosol | 2.1.1.14 | AO090003000768 | -
S-adenosylmethionine synthetase | ATP + L-methionine → phosphate + diphosphate + S-adenosyl-L-methionine | cytosol | 2.5.1.6 | AO090701000299 | -
Homocysteine S-methyltransferase | L-homocysteine + S-adenosyl-L-methionine → L-methionine + S-adenosyl-L-homocysteine | cytosol | 2.1.1.10 | AO090010000103 | -
Methionyl-tRNA synthetase | ATP + L-methionine + transfer RNA → AMP + L-methionyl-tRNA(Met) + diphosphate | cytosol | 6.1.1.10 | AO090023000789 | -
5-methyltetrahydropteroyltriglutamate - homocysteine S-methyltransferase | L-homocysteine + 5-methyltetrahydrofolate → L-methionine + tetrahydrofolate | cytosol | 2.1.1.13 | AO090003000768 | -
5-methyltetrahydropteroyltriglutamate - homocysteine S-methyltransferase | L-homocysteine + 5-methyltetrahydrofolate → L-methionine + tetrahydrofolate | cytosol | 2.1.1.13 | AO090023000837 | -
Cysteine synthase | O-acetyl-L-serine + H2S → acetate + L-cysteine | mitochondrion | 2.5.1.47 | AO090005000626 | -
Cysteine synthase | O-acetyl-L-serine + H2S → acetate + L-cysteine | mitochondrion | 2.5.1.47 | AO090102000276 | -
Cysteine synthase | O-acetyl-L-serine + H2S → acetate + L-cysteine | cytosol | 2.5.1.47 | AO090011000336 | -
Cystathionine gamma-synthase | L-cysteine + O-phospho-L-homoserine → L-cystathionine + succinate | cytosol | 2.5.1.48 | AO090020000019 | -
cystathionine beta-lyase | H2O + L-cystathionine → L-homocysteine + NH3 + pyruvate | cytosol | 4.4.1.8 | AO090038000528 | -
cystathionine beta-lyase | H2O + L-cystathionine → L-homocysteine + NH3 + pyruvate | cytosol | 4.4.1.8 | AO090012000886 | -
cystathionine beta-lyase | H2O + L-cystathionine → L-homocysteine + NH3 + pyruvate | cytosol | 4.4.1.8 | AO090023000150 | -
cystathionine beta-lyase | H2O + L-cystathionine → L-homocysteine + NH3 + pyruvate | cytosol | 4.4.1.8 | AO090120000144 | -
Cystathionine gamma-lyase | L-cystathionine → L-cysteine + NH3 + 2-oxobutanoate | cytosol | 4.4.1.1 | AO090103000051 | -
Cystathionine gamma-synthase | L-cysteine + O-phospho-L-homoserine → L-cystathionine + succinate | cytosol | 2.5.1.48 | AO090003001113 | -
Cystathionine gamma-lyase | L-cystathionine → L-cysteine + NH3 + 2-oxobutanoate | cytosol | 4.4.1.1 | AO090011000323 | -
Cystathionine gamma-synthase | L-cysteine + O-succinyl-L-homoserine → L-cystathionine + succinate | cytosol | 2.5.1.48 | AO090020000019 | -
Cystathionine gamma-synthase | L-cysteine + O-succinyl-L-homoserine → L-cystathionine + succinate | cytosol | 2.5.1.48 | AO090003001113 | -
S-methyl-5-thioadenosine phosphorylase | 5'-S-methyl-5'-thioadenosine + phosphate → S-methyl-5-thio-D-ribose 1-phosphate + adenine | cytosol | 2.4.2.28 | AO090001000546 | -

Genes: AO090020000019, AO090003001113, AO090038000528, AO090012000886, AO090023000150, AO090120000144, AO090023000837, AO090003000768, AO090038000357, AO090701000299, AO090038000417, AO090005001181, AO090120000210, AO090701000235, AO090005000626, AO090102000276, AO090011000336, AO090102000630, AO090012000475, AO090103000051, AO090011000323, AO090010000103, AO090001000546, AO090023000789

Subsystem: Methionine metabolism